A KEGG organism pathway
Organism: Bubalus bubalis (water buffalo) (Eukaryotes > Animals > Mammals > Artiodactyla)
Projected from a reference pathway through KEGG orthologs, so not all of it need apply to this organism.

Reaction sequence 1:
1. D-Glucose 1-phosphate => UDP-glucose. UTP + D-Glucose 1-phosphate <=> Diphosphate + UDP-glucose (R00289, EC 2.7.7.9). Catalysed by UTP--glucose-1-phosphate uridylyltransferase: UGP2 (102394592).
2. UDP-glucose => UDP-glucuronate. UDP-glucose + H2O + 2 NAD+ <=> UDP-glucuronate + 2 NADH + 2 H+ (R00286, EC 1.1.1.22). Catalysed by UDPglucose 6-dehydrogenase: 102390617, UGDH (102405663).
3. UDP-glucuronate <=> beta-D-Glucuronoside. UDP-glucuronate + ROH <=> UDP + beta-D-Glucuronoside (R01383, EC 2.4.1.17). Catalysed by glucuronosyltransferase: 102392295, 102398161, 102398239, 102398438, 102398807, 102399410, 102404752, 102407350, 102410098, 112577697, 123334365.
4. beta-D-Glucuronoside => D-Glucuronate. H2O + beta-D-Glucuronoside <=> D-Glucuronate + Alcohol (R01478, EC 3.2.1.31). Catalysed by beta-glucuronidase: 102398755, 102410676; klotho: KL (102405905).
5. D-Glucuronate <=> L-Gulonate. L-Gulonate + NADP+ <=> D-Glucuronate + NADPH + H+ (R01481, EC 1.1.1.2). Catalysed by alcohol dehydrogenase (NADP+): AKR1A1 (102399958).
6. L-Gulonate <=> L-Gulono-1,4-lactone. L-Gulono-1,4-lactone + H2O <=> L-Gulonate (R02933, EC 3.1.1.17). Catalysed by gluconolactonase: RGN (102406711).
7. L-Gulono-1,4-lactone => Ascorbate. L-Gulono-1,4-lactone + Oxygen <=> L-xylo-Hexulonolactone + Hydrogen peroxide (R03184, EC 1.1.3.8). Catalysed by L-gulonolactone oxidase: 102410395. Then: Ascorbate <=> L-xylo-Hexulonolactone (R00647). Non-enzymatic. Alternatively: L-Gulono-1,4-lactone + Oxygen <=> Ascorbate + Hydrogen peroxide (R10053, EC 1.1.3.8). Catalysed by L-gulonolactone oxidase: 102410395.

Further reactions:
* myo-Inositol => D-Glucuronate. myo-Inositol + Oxygen <=> D-Glucuronate + H2O (R01184, EC 1.13.99.1). Catalysed by inositol oxygenase: MIOX (102414157).
* L-Galactose => L-Galactono-1,4-lactone. L-Galactose + NAD+ <=> L-Galactono-1,4-lactone + NADH + H+ (R07675, EC 1.1.1.122). Catalysed by D-threo-aldose 1-dehydrogenase: HSD17B14 (102396845).
* UDP-glucuronate => D-Glucuronate. UDP-glucuronate + H2O <=> UDP + D-Glucuronate (R08615, EC 2.4.1.17). Catalysed by glucuronosyltransferase: 102392295, 102398161, 102398239, 102398438, 102398807, 102399410, 102404752, 102407350, 102410098, 112577697, 123334365.
* D-Glucuronolactone <=> D-Glucarate. D-Glucuronolactone + NAD+ + 2 H2O <=> D-Glucarate + NADH + H+ (R02957, EC 1.2.1.3). Catalysed by aldehyde dehydrogenase (NAD+): ALDH2 (102400085), ALDH3A2 (102400160), ALDH16A1 (102403130), ALDH1B1 (102408222); aldehyde dehydrogenase family 9 member A1: ALDH9A1 (102402462); aldehyde dehydrogenase family 7 member A1: ALDH7A1 (102391870).
* 2,5-Dioxopentanoate <=> 2-Oxoglutarate. 2,5-Dioxopentanoate + NADP+ + H2O <=> 2-Oxoglutarate + NADPH + H+ (R00264, EC 1.2.1.3). Catalysed by aldehyde dehydrogenase (NAD+): ALDH2, ALDH3A2, ALDH16A1, ALDH1B1.

This pathway is Ascorbate and aldarate metabolism - Bubalus bubalis (water buffalo).
KEGG pathway bbub00053
Class: Metabolism > Carbohydrate metabolism

Modules complete in this genome:
* Ascorbate biosynthesis, animals, glucose-1P => ascorbate (M00129)
